# Pyrimidine metabolism - Clostridium cellulosi
KEGG pathway ccel00240
Organism: Clostridium cellulosi (Prokaryotes > Bacteria > Clostridia > unclassified Oscillospiraceae)
Derived from the reference map by orthology, which does not show that the pathway is active here.
Class: Metabolism > Nucleotide metabolism

Pyrimidine ribonucleotide biosynthesis, UMP => UDP/UTP,CDP/CTP (module M00052, complete in this genome)
1) UMP <=> UDP. ATP + UMP <=> ADP + UDP (R00158, EC 2.7.4.22). Catalysed by uridylate kinase: pyrH (CCDG5_1650).
2) UDP <=> UTP. ATP + UDP <=> ADP + UTP (R00156, EC 2.7.4.6). Catalysed by nucleoside-diphosphate kinase: CCDG5_1639.
3) UTP => CTP. ATP + UTP + Ammonia <=> ADP + Orthophosphate + CTP (R00571, EC 6.3.4.2). Catalysed by CTP synthase: pyrG (CCDG5_1610). Alternatively: ATP + UTP + L-Glutamine + H2O <=> ADP + Orthophosphate + CTP + L-Glutamate (R00573, EC 6.3.4.2). Catalysed by CTP synthase: pyrG.
4) CTP <=> CDP. ATP + CDP <=> ADP + CTP (R00570, EC 2.7.4.6). Catalysed by nucleoside-diphosphate kinase: CCDG5_1639.

De novo pyrimidine biosynthesis, glutamine (+ PRPP) => UMP (module M00051, partly present)
1) L-Glutamine => Carbamoyl phosphate. 2 ATP + L-Glutamine + HCO3- + H2O <=> 2 ADP + Orthophosphate + L-Glutamate + Carbamoyl phosphate (R00575, EC 6.3.5.5). Catalysed by carbamoyl-phosphate synthase large subunit: carB (CCDG5_1007); carbamoyl-phosphate synthase small subunit: carA (CCDG5_1006).
2) Carbamoyl phosphate => N-Carbamoyl-L-aspartate. Carbamoyl phosphate + L-Aspartate <=> Orthophosphate + N-Carbamoyl-L-aspartate (R01397, EC 2.1.3.2). Catalysed by aspartate carbamoyltransferase catalytic subunit: pyrB (CCDG5_0559).
3) N-Carbamoyl-L-aspartate <=> (S)-Dihydroorotate. (S)-Dihydroorotate + H2O <=> N-Carbamoyl-L-aspartate (R01993, EC 3.5.2.3). Catalysed by dihydroorotase: pyrC (CCDG5_1004).
4) (S)-Dihydroorotate <=> Orotate. (S)-Dihydroorotate + NAD+ <=> Orotate + H+ + NADH (R01869, EC 1.3.1.14). Catalysed by dihydroorotate dehydrogenase electron transfer subunit: CCDG5_1008; dihydroorotate dehydrogenase (NAD+) catalytic subunit: pyrD (CCDG5_1009).
5) Orotate + 5-Phospho-alpha-D-ribose 1-diphosphate <=> Orotidine 5'-phosphate. Orotidine 5'-phosphate + Diphosphate <=> Orotate + 5-Phospho-alpha-D-ribose 1-diphosphate (R01870, EC 2.4.2.10). Catalysed by orotate phosphoribosyltransferase: pyrE (CCDG5_1699).
6) Orotidine 5'-phosphate => UMP. Orotidine 5'-phosphate <=> UMP + CO2 (R00965, EC 4.1.1.23). Catalysed by orotidine-5'-phosphate decarboxylase: pyrF (CCDG5_1005).

Pyrimidine deoxyribonucleotide biosynthesis, UDP => dTTP (module M00938, partly present)
1) UDP => dUDP. dUDP + Thioredoxin disulfide + H2O <=> Thioredoxin + UDP (R02018, EC 1.17.4.1). Catalysed by ribonucleoside-diphosphate reductase alpha chain: CCDG5_0233.
2) dUDP <=> dUTP. ATP + dUDP <=> ADP + dUTP (R02331, EC 2.7.4.6). Catalysed by nucleoside-diphosphate kinase: CCDG5_1639.
3) dUTP => dUMP. dUTP + H2O <=> dUMP + Diphosphate (R02100, EC 3.6.1.23). Catalysed by dUTP diphosphatase: CCDG5_0011.
4) dUMP => dTMP. 5,10-Methylenetetrahydrofolate + dUMP + NADPH + H+ <=> Tetrahydrofolate + dTMP + NADP+ (R06613, EC 2.1.1.148). Catalysed by thymidylate synthase (FAD): CCDG5_1027.
5) dTMP => dTDP. Reaction R02094. No gene is listed for this step.
6) dTDP <=> dTTP. ATP + dTDP <=> ADP + dTTP (R02093, EC 2.7.4.6). Catalysed by nucleoside-diphosphate kinase: CCDG5_1639.

Deoxyribonucleotide biosynthesis, ADP/GDP/CDP/UDP => dATP/dGTP/dCTP/dUTP (module M00053, partly present)
1) ADP => dADP. dADP + Thioredoxin disulfide + H2O <=> Thioredoxin + ADP (R02017, EC 1.17.4.1). Catalysed by ribonucleoside-diphosphate reductase alpha chain: CCDG5_0233.
2) dADP => dATP. ATP + dADP <=> ADP + dATP (R01137, EC 2.7.4.6). Catalysed by nucleoside-diphosphate kinase: CCDG5_1639.
3) New starting compound: GDP => dGDP. dGDP + Thioredoxin disulfide + H2O <=> GDP + Thioredoxin (R02019, EC 1.17.4.1). Catalysed by ribonucleoside-diphosphate reductase alpha chain: CCDG5_0233.
4) dGDP => dGTP. ATP + dGDP <=> ADP + dGTP (R01857, EC 2.7.4.6). Catalysed by nucleoside-diphosphate kinase: CCDG5_1639.
5) New starting compound: CDP => dCDP. dCDP + Thioredoxin disulfide + H2O <=> Thioredoxin + CDP (R02024, EC 1.17.4.1). Catalysed by ribonucleoside-diphosphate reductase alpha chain: CCDG5_0233.
6) dCDP <=> dCTP. ATP + dCDP <=> ADP + dCTP (R02326, EC 2.7.4.6). Catalysed by nucleoside-diphosphate kinase: CCDG5_1639.
7) New starting compound: UDP => dUDP. Reaction R02018 (CCDG5_0233), as in step 1 of module M00938.
8) dUDP <=> dUTP. Reaction R02331 (CCDG5_1639), as in step 2 of module M00938.

Further reactions
* Uracil => UMP. UMP + Diphosphate <=> Uracil + 5-Phospho-alpha-D-ribose 1-diphosphate (R00966, EC 2.4.2.9). Catalysed by uracil phosphoribosyltransferase: upp (CCDG5_1279); pyrimidine operon attenuation protein / uracil phosphoribosyltransferase: CCDG5_1003.
* UMP => Uridine. UMP + H2O <=> Uridine + Orthophosphate (R00963, EC 3.1.3.5). Catalysed by 5'-nucleotidase: CCDG5_0941.
* Uridine => UMP. ATP + Uridine <=> ADP + UMP (R00964, EC 2.7.1.48). Catalysed by uridine kinase: CCDG5_0225.
* Uridine => UMP. UTP + Uridine <=> UDP + UMP (R00967). Catalysed by uridine kinase: CCDG5_0225.
* Uridine => UMP. GTP + Uridine <=> GDP + UMP (R00968, EC 2.7.1.48). Catalysed by uridine kinase: CCDG5_0225.
* Uridine => UMP. ITP + Uridine <=> IDP + UMP (R00970). Catalysed by uridine kinase: CCDG5_0225.
* Uridine <=> Uracil. Uridine + Orthophosphate <=> Uracil + alpha-D-Ribose 1-phosphate (R01876, EC 2.4.2.3). Catalysed by uridine phosphorylase: CCDG5_0764, udp (CCDG5_1308).
* Uridine => UMP. dGTP + Uridine <=> dGDP + UMP (R01880). Catalysed by uridine kinase: CCDG5_0225.
* Uridine => UMP. dTTP + Uridine <=> dTDP + UMP (R02097). Catalysed by uridine kinase: CCDG5_0225.
* Uridine => UMP. dCTP + Uridine <=> dCDP + UMP (R02327). Catalysed by uridine kinase: CCDG5_0225.
* Uridine => UMP. dUTP + Uridine <=> dUDP + UMP (R02332). Catalysed by uridine kinase: CCDG5_0225.
* dUMP => Deoxyuridine. dUMP + H2O <=> Deoxyuridine + Orthophosphate (R02102, EC 3.1.3.5, 3.1.3.89). Catalysed by 5'-nucleotidase: CCDG5_0941; 5'-deoxynucleotidase: CCDG5_0105.
* Deoxyuridine <=> Uracil. Deoxyuridine + Orthophosphate <=> Uracil + 2-Deoxy-D-ribose 1-phosphate (R02484, EC 2.4.2.3). Catalysed by uridine phosphorylase: CCDG5_0764, udp.
* dTMP => Thymidine. dTMP + H2O <=> Thymidine + Orthophosphate (R01569, EC 3.1.3.5, 3.1.3.89). Catalysed by 5'-nucleotidase: CCDG5_0941; 5'-deoxynucleotidase: CCDG5_0105.
* dTTP => dTMP. dTTP + H2O <=> dTMP + Diphosphate (R11323, EC 3.6.1.9, 3.6.1.-). Catalysed by nucleoside triphosphate diphosphatase: yabN (CCDG5_0227); nucleoside triphosphate pyrophosphatase: CCDG5_0012.
* UTP => UMP. UTP + H2O <=> UMP + Diphosphate (R00662, EC 3.6.1.9, 3.6.1.-). Catalysed by nucleoside triphosphate diphosphatase: yabN; nucleoside triphosphate pyrophosphatase: CCDG5_0012.
* UTP => dUTP. UTP + Formate <=> dUTP + CO2 + H2O (R11635, EC 1.1.98.6). Catalysed by ribonucleoside-triphosphate reductase (formate): CCDG5_0937.
* CTP => CMP. CTP + H2O <=> CMP + Diphosphate (R00515, EC 3.6.1.9, 3.6.1.-). Catalysed by nucleoside triphosphate diphosphatase: yabN; nucleoside triphosphate pyrophosphatase: CCDG5_0012.
* Cytidine => CMP. ATP + Cytidine <=> ADP + CMP (R00513, EC 2.7.1.213, 2.7.1.48). Catalysed by uridine kinase: CCDG5_0225; nucleoside kinase: CCDG5_0763.
* CMP => Cytidine. CMP + H2O <=> Cytidine + Orthophosphate (R00511, EC 3.1.3.5). Catalysed by 5'-nucleotidase: CCDG5_0941.
* Cytidine => CMP. UTP + Cytidine <=> UDP + CMP (R00516). Catalysed by uridine kinase: CCDG5_0225.
* CMP <=> CDP. ATP + CMP <=> ADP + CDP (R00512, EC 2.7.4.25). Catalysed by CMP/dCMP kinase: cmk (CCDG5_1101).
* dCMP => dUMP. dCMP + H2O <=> dUMP + Ammonia (R01663, EC 3.5.4.12). Catalysed by dCMP deaminase: CCDG5_0315.
* dCMP => Deoxycytidine. dCMP + H2O <=> Deoxycytidine + Orthophosphate (R01664, EC 3.1.3.5, 3.1.3.89). Catalysed by 5'-nucleotidase: CCDG5_0941; 5'-deoxynucleotidase: CCDG5_0105.
* dCMP <=> dCDP. ATP + dCMP <=> ADP + dCDP (R01665, EC 2.7.4.25). Catalysed by CMP/dCMP kinase: cmk.
* 2'-Deoxy-5-hydroxymethylcytidine-5'-diphosphate => 2'-Deoxy-5-hydroxymethylcytidine-5'-triphosphate. 2'-Deoxy-5-hydroxymethylcytidine-5'-diphosphate + ATP <=> 2'-Deoxy-5-hydroxymethylcytidine-5'-triphosphate + ADP (R00139, EC 2.7.4.6). Catalysed by nucleoside-diphosphate kinase: CCDG5_1639.
* Deoxycytidine => Deoxyuridine. Deoxycytidine + H2O <=> Deoxyuridine + Ammonia (R02485, EC 3.5.4.5). Catalysed by cytidine deaminase: CCDG5_0316.
* Cytidine => CMP. GTP + Cytidine <=> GDP + CMP (R00517, EC 2.7.1.48). Catalysed by uridine kinase: CCDG5_0225.
* Cytidine => CMP. dATP + Cytidine <=> dADP + CMP (R01548). Catalysed by uridine kinase: CCDG5_0225.
* Cytidine => Uridine. Cytidine + H2O <=> Uridine + Ammonia (R01878, EC 3.5.4.5). Catalysed by cytidine deaminase: CCDG5_0316.
* Cytidine => CMP. dGTP + Cytidine <=> dGDP + CMP (R02091). Catalysed by uridine kinase: CCDG5_0225.
* Cytidine => CMP. dCTP + Cytidine <=> dCDP + CMP (R02371). Catalysed by uridine kinase: CCDG5_0225.
* Cytidine => CMP. dUTP + Cytidine <=> dUDP + CMP (R02372). Catalysed by uridine kinase: CCDG5_0225.
* CTP => dCTP. CTP + Formate <=> dCTP + CO2 + H2O (R11636, EC 1.1.98.6). Catalysed by ribonucleoside-triphosphate reductase (formate): CCDG5_0937.
* P1,P4-Bis(5'-uridyl) tetraphosphate => UTP. P1,P4-Bis(5'-uridyl) tetraphosphate + H2O <=> UTP + UMP (R00969, EC 3.6.1.17). Catalysed by bis(5'-nucleosidyl)-tetraphosphatase: CCDG5_0433.
* 2',3'-Cyclic UMP => 3'-UMP. 2',3'-Cyclic UMP + H2O <=> 3'-UMP (R03538, EC 3.1.4.16). Catalysed by 2',3'-cyclic-nucleotide 2'-phosphodiesterase: ymdB (CCDG5_0500).
* 2',3'-Cyclic CMP => 3'-CMP. 2',3'-Cyclic CMP + H2O <=> 3'-CMP (R03929, EC 3.1.4.16). Catalysed by 2',3'-cyclic-nucleotide 2'-phosphodiesterase: ymdB.

Modules complete in this genome
* Pyrimidine ribonucleotide biosynthesis, UMP => UDP/UTP,CDP/CTP (M00052)
